Organism: Zea mays
Source: MapMan bin assignment (MapMan store resource 537)

Component uL1c (1):
LOC100283907

Component bL12c (2):
- LOC100277261 (50S ribosomal protein L12, chloroplastic)
- Zm00001d011513

Component uL14c (2):
grmzm5g804776, rpl14

Component uL15c (1):
- LOC100273366 (50S ribosomal protein L15, chloroplastic-like)

Component uL16c (1):
rpl16

Component bL17c (1):
LOC100274150

Component uL18c (1):
LOC100284921

Component bL19c (1):
LOC100274270

Component bL20c (1):
rpl20

Component bL21c (2):
- LOC100280871 (50S ribosomal protein L21, chloroplastic-like)
- LOC100285347 (50S ribosomal protein L21, chloroplastic-like)

Component uL2c (1):
- p17788

Component uL22c (1):
- rpl22 (ribosomal protein L22)

Component uL23c (1):
- p09387

Component uL24c (1):
LOC100273201

Component bL27c (1):
- LOC100283825 (50S ribosomal protein L27 chloroplastic)

Component bL28c (4):
- LOC100281641 (50S ribosomal protein L28, chloroplastic-like)
- LOC100283221 (50S ribosomal protein L28, chloroplastic-like)
- LOC109939456 (50S ribosomal protein L28, chloroplastic-like)
- Zm00001d037539

Component uL29c (4):
- LOC100284301 (50S ribosomal protein L29)
- LOC103628787 (50S ribosomal protein L29, chloroplastic)
- LOC109941689 (50S ribosomal protein L29, chloroplastic)
- LOC541790 (50S ribosomal protein L29, chloroplastic)

Component bL31c (1):
LOC100216899

Component bL32c (1):
rpl32

Component bL33c (2):
- grmzm5g801074
- rpl33 (ribosomal protein L33)

Component bL34c (1):
LOC100282969

Component uL3c (1):
- LOC100193892 (50S ribosomal protein L3, chloroplastic-like)

Component bL35c (1):
LOC542046

Component bL36c (1):
rpl36

Component cL37 (2):
LOC100280791, LOC100282549

Component cL38 (1):
LOC100284517

Component uL5c (1):
- LOC100281329 (50S ribosomal protein L5)

Component uL6c (2):
- LOC100282171 (50S ribosomal protein L6, chloroplastic-like)
- LOC100285964 (50S ribosomal protein L6, chloroplastic-like)

Component uL10c or uL10m (2):
- LOC100274533 (50S ribosomal protein L10 chloroplastic)
- LOC100285698 (50S ribosomal protein L10, chloroplastic-like)

Component uL11c (1):
- LOC100285173 (50S ribosomal protein L11, chloroplastic-like)

MapMan bin: Protein biosynthesis > organelle machinery > plastidial ribosome biogenesis > large ribosomal subunit proteome
Identifier: 17.6.2.2
Parent bin: Protein biosynthesis > organelle machinery > plastidial ribosome biogenesis
Child terms with annotated genes: Protein biosynthesis > organelle machinery > plastidial ribosome biogenesis > large ribosomal subunit proteome > component uL1c (1); Protein biosynthesis > organelle machinery > plastidial ribosome biogenesis > large ribosomal subunit proteome > component bL12c (2); Protein biosynthesis > organelle machinery > plastidial ribosome biogenesis > large ribosomal subunit proteome > component uL14c (2); Protein biosynthesis > organelle machinery > plastidial ribosome biogenesis > large ribosomal subunit proteome > component uL15c (1); Protein biosynthesis > organelle machinery > plastidial ribosome biogenesis > large ribosomal subunit proteome > component uL16c (1); Protein biosynthesis > organelle machinery > plastidial ribosome biogenesis > large ribosomal subunit proteome > component bL17c (1); Protein biosynthesis > organelle machinery > plastidial ribosome biogenesis > large ribosomal subunit proteome > component uL18c (1); Protein biosynthesis > organelle machinery > plastidial ribosome biogenesis > large ribosomal subunit proteome > component bL19c (1); Protein biosynthesis > organelle machinery > plastidial ribosome biogenesis > large ribosomal subunit proteome > component bL20c (1); Protein biosynthesis > organelle machinery > plastidial ribosome biogenesis > large ribosomal subunit proteome > component bL21c (2); Protein biosynthesis > organelle machinery > plastidial ribosome biogenesis > large ribosomal subunit proteome > component uL2c (1); Protein biosynthesis > organelle machinery > plastidial ribosome biogenesis > large ribosomal subunit proteome > component uL22c (1); Protein biosynthesis > organelle machinery > plastidial ribosome biogenesis > large ribosomal subunit proteome > component uL23c (1); Protein biosynthesis > organelle machinery > plastidial ribosome biogenesis > large ribosomal subunit proteome > component uL24c (1); Protein biosynthesis > organelle machinery > plastidial ribosome biogenesis > large ribosomal subunit proteome > component bL27c (1); Protein biosynthesis > organelle machinery > plastidial ribosome biogenesis > large ribosomal subunit proteome > component bL28c (4); Protein biosynthesis > organelle machinery > plastidial ribosome biogenesis > large ribosomal subunit proteome > component uL29c (4); Protein biosynthesis > organelle machinery > plastidial ribosome biogenesis > large ribosomal subunit proteome > component bL31c (1); Protein biosynthesis > organelle machinery > plastidial ribosome biogenesis > large ribosomal subunit proteome > component bL32c (1); Protein biosynthesis > organelle machinery > plastidial ribosome biogenesis > large ribosomal subunit proteome > component bL33c (2); Protein biosynthesis > organelle machinery > plastidial ribosome biogenesis > large ribosomal subunit proteome > component bL34c (1); Protein biosynthesis > organelle machinery > plastidial ribosome biogenesis > large ribosomal subunit proteome > component uL3c (1); Protein biosynthesis > organelle machinery > plastidial ribosome biogenesis > large ribosomal subunit proteome > component bL35c (1); Protein biosynthesis > organelle machinery > plastidial ribosome biogenesis > large ribosomal subunit proteome > component bL36c (1); Protein biosynthesis > organelle machinery > plastidial ribosome biogenesis > large ribosomal subunit proteome > component cL37 (2); Protein biosynthesis > organelle machinery > plastidial ribosome biogenesis > large ribosomal subunit proteome > component cL38 (1); Protein biosynthesis > organelle machinery > plastidial ribosome biogenesis > large ribosomal subunit proteome > component uL5c (1); Protein biosynthesis > organelle machinery > plastidial ribosome biogenesis > large ribosomal subunit proteome > component uL6c (2); Protein biosynthesis > organelle machinery > plastidial ribosome biogenesis > large ribosomal subunit proteome > component uL10c or uL10m (2); Protein biosynthesis > organelle machinery > plastidial ribosome biogenesis > large ribosomal subunit proteome > component uL11c (1)
